MapMan bin: Protein modification > lipidation > N-terminal myristoylation > N-myristoyltransferase
Species: Helianthus annuus
Database: MapMan bin assignment (PLAZA 5.0)
Identifier: 18.3.1.1
Parent bin: Protein modification > lipidation > N-terminal myristoylation

Genes assigned to this bin (3):
- HanXRQChr05g0141751
- HanXRQChr11g0336241
- HanXRQChr15g0494321
